PpGpp biosynthesis in Mycolicibacterium austroafricanum

Class: Purine metabolism. Proteins placed by automatic annotation (unreviewed entries).

Sub-pathway: ppGpp from GTP
Step 1 of 2: GTP diphosphokinase (EC 2.7.6.5). Genes: relA (AELLOGFF_02993, A0A5S9P071)
  GTP + ATP = guanosine 3'-diphosphate 5'-triphosphate + AMP [RHEA:22088]
